Protein lipoylation via exogenous pathway in Corythaixoides concolor

Class: Protein modification. Proteins placed by automatic annotation (unreviewed entries).

Sub-pathway: protein N(6)-(lipoyl)lysine from lipoate
Step 2 of 2: lipoyl amidotransferase (EC 2.3.1.200). Genes: Lipt1 (CORCON_R13216, A0A7L0FP90)
  N(6)-[(R)-lipoyl]-L-lysyl-[glycine-cleavage complex H protein] + L-lysyl-[lipoyl-carrier protein] = L-lysyl-[glycine-cleavage complex H protein] + N(6)-[(R)-lipoyl]-L-lysyl-[lipoyl-carrier protein] [RHEA:16413]
  (R)-lipoyl-5'-AMP + L-lysyl-[lipoyl-carrier protein] = N(6)-[(R)-lipoyl]-L-lysyl-[lipoyl-carrier protein] + AMP + 2 H(+) [RHEA:20473]
